Path2Models BMID000000142220: Glutathione metabolism
Organism: Octadecabacter antarcticus 307
13 reactions and 18 genes.
The model assigns no subsystems; reactions are grouped by the KEGG pathway of their KEGG reaction, so a group may be only a fragment of its pathway. Arrows are two-way because the pipeline did not curate directions.

1. 6-phospho-D-gluconate:NADP+ 2-oxidoreductase (decarboxylating) (MNXR2793_i), EC 1.1.1.-, 1.1.1.44
   CO(2) + D-ribulose 5-phosphate(2-) + NADPH ⇌ 6-phosphonatooxy-D-gluconate + NADP(+)  (intracellular)
   Genes: OAN307_c37250
   KEGG R01528

2. D-glucose-6-phosphate:NADP+ 1-oxidoreductase (MNXR2456_i), EC 1.1.1.49
   H(+) + 6-O-phosphono-D-glucono-1,5-lactone + NADPH ⇌ NADP(+) + beta-D-glucose 6-phosphate(2-)  (intracellular)
   Genes: OAN307_c22710
   KEGG R00835, R02736

3. Isocitrate:NADP+ oxidoreductase (decarboxylating) (MNXR31729_i), EC 1.1.1.42
   CO(2) + 2-oxoglutarate + NADPH ⇌ NADP(+) + isocitrate(3-)  (intracellular)
   Genes: OAN307_c35850
   KEGG R00267

4. glutathione:NADP+ oxidoreductase (MNXR2826_i), EC 1.6.4.2, 1.8.1.7
   H(+) + glutathione disulfide(2-) + NADPH ⇌ NADP(+) + 2 glutathione  (intracellular)
   Genes: OAN307_c16260
   KEGG R00115

5. gamma-L-glutamyl-L-cysteine:glycine ligase (ADP-forming) (MNXR2832_i), EC 6.3.2.3
   H(+) + glutathione + ADP + phosphate ⇌ glycine + ATP + L-gamma-glutamyl-L-cysteinate(1-)  (intracellular)
   Genes: OAN307_c38990
   KEGG R00497

6. L-glutamate:L-cysteine gamma-ligase (ADP-forming) (MNXR32879_i), EC 6.3.2.2
   H(+) + L-gamma-glutamyl-L-cysteinate(1-) + ADP + phosphate ⇌ ATP + L-cysteine zwitterion + L-glutamate  (intracellular)
   Genes: OAN307_c02040
   KEGG R00894

7. L-cysteinylglycine dipeptidase (MNXR718_i), EC 3.4.11.1, 3.4.11.2, 3.4.11.23, 3.4.13.-, 3.4.13.18, 3.4.13.3
   H2O + L-cysteinylglycine ⇌ glycine + L-cysteine zwitterion  (intracellular)
   Genes: OAN307_c12280 or OAN307_c04770 or OAN307_c27160
   KEGG R00899

8. R04951 (MNXR15854_i), EC 3.4.11.1, 3.4.11.2, 3.4.11.23, 3.4.13.-
   H2O + R-S-Cysteinylglycine ⇌ S-alkyl-L-cysteine + glycine  (intracellular)
   Genes: OAN307_c12280 or OAN307_c04770 or OAN307_c27160
   KEGG R04951

9. (5-Glutamyl)-peptide:amino-acid 5-glutamyltransferase (MNXR48635_i), EC 2.3.2.2
   H2O + R-S-Glutathione ⇌ H(+) + R-S-Cysteinylglycine + L-glutamate  (intracellular)
   Genes: OAN307_c18820 or OAN307_c47580
   KEGG R03916

10. glutathione gamma-glutamylaminopeptidase (MNXR31648_i), EC 2.3.2.2, 3.4.11.4, 3.4.19.13
   H2O + glutathione ⇌ L-cysteinylglycine + L-glutamate  (intracellular)
   Genes: OAN307_c18820 or OAN307_c47580
   KEGG R00494

11. glutathione:L-amino-acid 5-glutamyltransferase (MNXR54737_i), EC 2.3.2.2
   H(+) + an L-amino acid + glutathione ⇌ 5-L-glutamyl amino acid + L-cysteinylglycine  (intracellular)
   Genes: OAN307_c18820 or OAN307_c47580
   KEGG R01262

12. 5-oxo-L-proline amidohydrolase (ATP-hydrolysing) (MNXR33124_i), EC 3.5.2.9
   2 H2O + ATP + 5-oxo-L-prolinate ⇌ H(+) + ADP + L-glutamate + phosphate  (intracellular)
   Genes: OAN307_c10290
   KEGG R00251

13. RX:glutathione R-transferase (MNXR51629_i), EC 2.5.1.18
   hexyl group + R-S-Glutathione ⇌ glutathione + RX  (intracellular)
   Genes: OAN307_c04080 or OAN307_c15300 or OAN307_c33580 or OAN307_c36910 or OAN307_c38960 or OAN307_c45660
   KEGG R03522